Organism: Lachancea dasiensis. Proteins placed by automatic annotation (unreviewed entries).

Member. Genes: LADA_0H15522G (A0A1G4K4V9)
  ATP + H2O = ADP + phosphate + H(+) [RHEA:13065]
Other members. Genes: MEF1 (LADA_0C11782G, A0A1G4J206)

Pathway: polypeptide chain elongation (protein biosynthesis) in Lachancea dasiensis.
